DTDP-L-rhamnose biosynthesis in Brachyspira intermedia PWS/A

Class: Carbohydrate biosynthesis. Proteins placed by automatic annotation (unreviewed entries).

Member: dTDP-4-dehydrorhamnose 3,5-epimerase (EC 5.1.3.13). Genes: rfbC (Bint_1727, G0EJ68)
  dTDP-4-dehydro-6-deoxy-alpha-D-glucose = dTDP-4-dehydro-beta-L-rhamnose [RHEA:16969]
Member: dTDP-4-dehydrorhamnose reductase (EC 1.1.1.133). Genes: rfbD (Bint_1726, G0EJ67)
  dTDP-beta-L-rhamnose + NADP(+) = dTDP-4-dehydro-beta-L-rhamnose + NADPH + H(+) [RHEA:21796]
